Citrate cycle (TCA cycle) - Verrucomicrobium sp. GAS474
KEGG pathway veg00020
Organism: Verrucomicrobium sp. GAS474 (Prokaryotes > Bacteria > Verrucomicrobiota > Verrucomicrobium)
The steps and any description are KEGG's general ones. This genome's genes are matched to them by orthology.
Class: Metabolism > Carbohydrate metabolism

The citrate cycle (TCA cycle, Krebs cycle) is an important aerobic pathway for the final steps of the oxidation of carbohydrates and fatty acids. The cycle starts with acetyl-CoA, the activated form of acetate, derived from glycolysis and pyruvate oxidation for carbohydrates and from beta oxidation of fatty acids. The two-carbon acetyl group in acetyl-CoA is transferred to the four-carbon compound of oxaloacetate to form the six-carbon compound of citrate. In a series of reactions two carbons in citrate are oxidized to CO2 and the reaction pathway supplies NADH for use in the oxidative phosphorylation and other metabolic processes. The pathway also supplies important precursor metabolites including 2-oxoglutarate. At the end of the cycle the remaining four-carbon part is transformed back to oxaloacetate. According to the genome sequence data, many organisms seem to lack genes for the full cycle, but contain genes for specific segments.

Citrate cycle (TCA cycle, Krebs cycle) (module M00009, complete in this genome):
1) Acetyl-CoA + Oxaloacetate <=> Citrate. Citrate + CoA <=> Acetyl-CoA + H2O + Oxaloacetate (R00351, EC 2.3.3.1, 2.3.3.5). Catalysed by citrate synthase: SAMN05444156_2030.
2) Citrate <=> Isocitrate. Citrate <=> cis-Aconitate + H2O (R01325, EC 4.2.1.3). Catalysed by aconitate hydratase: SAMN05444156_2336. Then: Isocitrate <=> cis-Aconitate + H2O (R01900, EC 4.2.1.3). Catalysed by aconitate hydratase: SAMN05444156_2336. Alternatively: Citrate <=> Isocitrate (R01324, EC 4.2.1.3). Catalysed by aconitate hydratase: SAMN05444156_2336.
3) Isocitrate => 2-Oxoglutarate. Isocitrate + NADP+ <=> Oxalosuccinate + NADPH + H+ (R01899, EC 1.1.1.42). Catalysed by isocitrate dehydrogenase: SAMN05444156_2010. Then: Oxalosuccinate <=> 2-Oxoglutarate + CO2 (R00268, EC 1.1.1.42). Catalysed by isocitrate dehydrogenase: SAMN05444156_2010. Alternatively: Isocitrate + NADP+ <=> 2-Oxoglutarate + CO2 + NADPH + H+ (R00267, EC 1.1.1.42). Catalysed by isocitrate dehydrogenase: SAMN05444156_2010.
4) 2-Oxoglutarate + Enzyme N6-(lipoyl)lysine => [Dihydrolipoyllysine-residue succinyltransferase] S-succinyldihydrolipoyllysine. 2-Oxoglutarate + Thiamin diphosphate <=> 3-Carboxy-1-hydroxypropyl-ThPP + CO2 (R00621, EC 1.2.4.2). Catalysed by 2-oxoglutarate dehydrogenase E1 component: SAMN05444156_1598. Then: 3-Carboxy-1-hydroxypropyl-ThPP + Enzyme N6-(lipoyl)lysine <=> [Dihydrolipoyllysine-residue succinyltransferase] S-succinyldihydrolipoyllysine + Thiamin diphosphate (R03316, EC 1.2.4.2). Catalysed by 2-oxoglutarate dehydrogenase E1 component: SAMN05444156_1598. Alternatively: 2-Oxoglutarate + Enzyme N6-(lipoyl)lysine <=> [Dihydrolipoyllysine-residue succinyltransferase] S-succinyldihydrolipoyllysine + CO2 (R01700, EC 1.2.4.2). Catalysed by 2-oxoglutarate dehydrogenase E1 component: SAMN05444156_1598.
5) [Dihydrolipoyllysine-residue succinyltransferase] S-succinyldihydrolipoyllysine <=> Succinyl-CoA + Enzyme N6-(dihydrolipoyl)lysine. Succinyl-CoA + Enzyme N6-(dihydrolipoyl)lysine <=> CoA + [Dihydrolipoyllysine-residue succinyltransferase] S-succinyldihydrolipoyllysine (R02570, EC 2.3.1.61). Catalysed by 2-oxoglutarate dehydrogenase E2 component (dihydrolipoamide succinyltransferase): SAMN05444156_1599.
6) Enzyme N6-(dihydrolipoyl)lysine <=> Enzyme N6-(lipoyl)lysine. Enzyme N6-(dihydrolipoyl)lysine + NAD+ <=> Enzyme N6-(lipoyl)lysine + NADH + H+ (R07618, EC 1.8.1.4). Catalysed by dihydrolipoyl dehydrogenase: SAMN05444156_0683, SAMN05444156_1601.
7) Succinyl-CoA <=> Succinate. ATP + Succinate + CoA <=> ADP + Orthophosphate + Succinyl-CoA (R00405, EC 6.2.1.5). Catalysed by succinyl-CoA synthetase alpha subunit: SAMN05444156_2029; succinyl-CoA synthetase beta subunit: SAMN05444156_2028.
8) Succinate <=> Fumarate. Quinone + Succinate <=> Hydroquinone + Fumarate (R02164, EC 1.3.5.1). Catalysed by succinate dehydrogenase flavoprotein subunit: SAMN05444156_3172; succinate dehydrogenase iron-sulfur subunit: SAMN05444156_3173; succinate dehydrogenase cytochrome b subunit: SAMN05444156_3171.
9) Fumarate <=> (S)-Malate. (S)-Malate <=> Fumarate + H2O (R01082, EC 4.2.1.2). Catalysed by fumarate hydratase subunit alpha: SAMN05444156_1146; fumarate hydratase subunit beta: SAMN05444156_1145.
10) (S)-Malate => Oxaloacetate. (S)-Malate + NAD+ <=> Oxaloacetate + NADH + H+ (R00342, EC 1.1.1.37). Catalysed by malate dehydrogenase: SAMN05444156_1398. Alternatively: (S)-Malate + Quinone <=> Oxaloacetate + Hydroquinone (R00361, EC 1.1.5.4). Catalysed by malate dehydrogenase (quinone): SAMN05444156_0254.

Pyruvate oxidation, pyruvate => acetyl-CoA (module M00307, complete in this genome):
1) Pyruvate + Thiamin diphosphate => 2-(alpha-Hydroxyethyl)thiamine diphosphate. Pyruvate + Thiamin diphosphate <=> 2-(alpha-Hydroxyethyl)thiamine diphosphate + CO2 (R00014, EC 1.2.4.1). Catalysed by pyruvate dehydrogenase E1 component subunit alpha: SAMN05444156_1316; pyruvate dehydrogenase E1 component subunit beta: SAMN05444156_1315.
2) 2-(alpha-Hydroxyethyl)thiamine diphosphate + Enzyme N6-(lipoyl)lysine <=> [Dihydrolipoyllysine-residue acetyltransferase] S-acetyldihydrolipoyllysine + Thiamin diphosphate (R03270, EC 1.2.4.1). Catalysed by pyruvate dehydrogenase E1 component subunit alpha: SAMN05444156_1316; pyruvate dehydrogenase E1 component subunit beta: SAMN05444156_1315.
3) [Dihydrolipoyllysine-residue acetyltransferase] S-acetyldihydrolipoyllysine <=> Acetyl-CoA + Enzyme N6-(dihydrolipoyl)lysine. Acetyl-CoA + Enzyme N6-(dihydrolipoyl)lysine <=> CoA + [Dihydrolipoyllysine-residue acetyltransferase] S-acetyldihydrolipoyllysine (R02569, EC 2.3.1.12). Catalysed by pyruvate dehydrogenase E2 component (dihydrolipoyllysine-residue acetyltransferase): SAMN05444156_1314.
  Alternative to steps 1-3: Pyruvate => Acetyl-CoA. Pyruvate + CoA + NAD+ <=> Acetyl-CoA + CO2 + NADH + H+ (R00209, EC 1.2.1.104). Catalysed by pyruvate dehydrogenase E1 component subunit alpha: SAMN05444156_1316; pyruvate dehydrogenase E1 component subunit beta: SAMN05444156_1315; dihydrolipoyl dehydrogenase: SAMN05444156_0683, SAMN05444156_1601; pyruvate dehydrogenase E2 component (dihydrolipoyllysine-residue acetyltransferase): SAMN05444156_1314.
4) Enzyme N6-(dihydrolipoyl)lysine <=> Enzyme N6-(lipoyl)lysine. Reaction R07618 (SAMN05444156_0683, SAMN05444156_1601), as in step 6 of module M00009.

Further reactions:
  Oxaloacetate => Phosphoenolpyruvate. GTP + Oxaloacetate <=> GDP + Phosphoenolpyruvate + CO2 (R00431, EC 4.1.1.32). Catalysed by phosphoenolpyruvate carboxykinase (GTP): SAMN05444156_1379, SAMN05444156_2422.
  Oxaloacetate => Phosphoenolpyruvate. ITP + Oxaloacetate <=> IDP + Phosphoenolpyruvate + CO2 (R00726, EC 4.1.1.32). Catalysed by phosphoenolpyruvate carboxykinase (GTP): SAMN05444156_1379, SAMN05444156_2422.

Compounds on the reference map, across all species:
Pyruvate; Acetyl-CoA; 2-Oxoglutarate; Oxaloacetate; Succinate; Thiamin diphosphate; Phosphoenolpyruvate; Succinyl-CoA; Fumarate; (S)-Malate; Citrate; Isocitrate; cis-Aconitate; 2-(alpha-Hydroxyethyl)thiamine diphosphate; Oxalosuccinate; 3-Carboxy-1-hydroxypropyl-ThPP; Enzyme N6-(lipoyl)lysine; Enzyme N6-(dihydrolipoyl)lysine; [Dihydrolipoyllysine-residue succinyltransferase] S-succinyldihydrolipoyllysine; [Dihydrolipoyllysine-residue acetyltransferase] S-acetyldihydrolipoyllysine

Modules complete in this genome:
  Citrate cycle, first carbon oxidation, oxaloacetate => 2-oxoglutarate (M00010)
  Citrate cycle, second carbon oxidation, 2-oxoglutarate => oxaloacetate (M00011)
  Gluconeogenesis, oxaloacetate => fructose-6P (M00003)
  Citrate cycle (TCA cycle, Krebs cycle) (M00009)
  Pyruvate oxidation, pyruvate => acetyl-CoA (M00307)

Related pathways:
  Glycolysis / Gluconeogenesis; Ascorbate and aldarate metabolism; Fatty acid biosynthesis; Fatty acid degradation; Oxidative phosphorylation; Arginine biosynthesis; Alanine, aspartate and glutamate metabolism; Valine, leucine and isoleucine degradation; Tyrosine metabolism; D-Amino acid metabolism; Glyoxylate and dicarboxylate metabolism
